One subsystem of KBase model GCF_000011745.1, a genome-scale metabolic model of Candidatus Blochmanniella pennsylvanica str. BPEN: 6 reactions and 2 genes.
The model file names no subsystems; reactions are grouped by the subsystem or pathway that their identifiers have in BiGG, VMH, KEGG or MetaCyc, so a group may be only a fragment of its pathway.

1. L-glutamate 5-semialdehyde dehydratase (spontaneous)
   L-Glutamate5-semialdehyde => H2O + H+ + 1-Pyrroline-5-carboxylate  (cytosol)

2. L-Proline:NAD+ 5-oxidoreductase, EC 1.5.1.2
   NADH + 2 H+ + 1-Pyrroline-5-carboxylate => NAD + L-Proline  (cytosol)

3. Agmatine amidinohydrolase, EC 3.5.3.11
   H2O + Agmatine => Urea + Putrescine  (cytosol)
   Genes: BPEN_RS01275

4. L-Ornithine:2-oxo-acid aminotransferase, EC 2.6.1.13
   L-Glutamate + L-Glutamate5-semialdehyde => 2-Oxoglutarate + Ornithine  (cytosol)

5. Carbamoyl-phosphate:L-ornithine carbamoyltransferase, EC 2.1.3.3
   Ornithine + Carbamoylphosphate => Phosphate + H+ + Citrulline  (cytosol)
   Genes: BPEN_RS00160

6. L-ornithine carboxy-lyase (putrescine-forming), EC 4.1.1.17
   Ornithine + H+ => CO2 + Putrescine  (cytosol)

Genes: BPEN_RS01275, BPEN_RS00160

Subsystem: Arginine and proline metabolism